Transport, Inner Membrane in Amycolatopsis japonica MG417 CF17 (part 2 of 2)
Subsystem of EMBL GEMs Amycolatopsis japonica MG417 CF17, a genome-scale metabolic model of Amycolatopsis japonica MG417 CF17. It holds 142 reactions and 106 genes.
The model file names no subsystems; reactions are grouped by the subsystem or pathway that their identifiers have in BiGG, VMH, KEGG or MetaCyc, so a group may be only a fragment of its pathway.

reaction | equation | compartment | EC | gene rule | PMID
L_LACt2rpp: L-lactate reversible transport via proton symport (periplasm) | H+ [periplasm] + L-Lactate [periplasm] ⇌ H+ [cytosol] + L-Lactate [cytosol] | several | - | AJAP_RS38190 [WP_038520658_1] | -
MNt2pp: Manganese (Mn+2) transport in via proton symport (periplasm) | H+ [periplasm] + Mn2+ [periplasm] → H+ [cytosol] + Mn2+ [cytosol] | several | - | AJAP_RS32325 [WP_037346150_1] and AJAP_RS32315 [WP_038518543_1] and AJAP_RS32320 [WP_038518545_1] | -
MSO3abcpp: Methanesulfonate transport via ABC system (periplasm) | ATP [cytosol] + H2O [cytosol] + Methanesulfonate [periplasm] → ADP [cytosol] + H+ [cytosol] + Methanesulfonate [cytosol] + Phosphate [cytosol] | several | - | (AJAP_RS02865 [WP_037348008_1] and AJAP_RS02385 [WP_038507840_1] and AJAP_RS24275 [WP_038515461_1]) or (AJAP_RS02865 [WP_037348008_1] and AJAP_RS24275 [WP_038515461_1] and AJAP_RS29445 [WP_038517336_1]) or (AJAP_RS29435 [WP_038517331_1] and AJAP_RS29445 [WP_038517336_1] and AJAP_RS30700 [WP_038517852_1]) | -
PA120abcpp: Phosphatidate transport via ABC system (n-C12:0, periplasm) | ATP [cytosol] + H2O [cytosol] + 1,2-didodecanoyl-sn-glycerol 3-phosphate [cytosol] → ADP [cytosol] + H+ [cytosol] + Phosphate [cytosol] + 1,2-didodecanoyl-sn-glycerol 3-phosphate [periplasm] | several | - | AJAP_RS16600 [WP_038512568_1] or AJAP_RS31695 [WP_038518281_1] | -
PA140abcpp: Phosphatidate transport via ABC system (n-C14:0, periplasm) | ATP [cytosol] + H2O [cytosol] + 1,2-ditetradecanoyl-sn-glycerol 3-phosphate [cytosol] → ADP [cytosol] + H+ [cytosol] + Phosphate [cytosol] + 1,2-ditetradecanoyl-sn-glycerol 3-phosphate [periplasm] | several | - | AJAP_RS16600 [WP_038512568_1] or AJAP_RS31695 [WP_038518281_1] | -
PA141abcpp: Phosphatidate transport via ABC system (n-C14:1, periplasm) | ATP [cytosol] + H2O [cytosol] + 1,2-ditetradec-7-enoyl-sn-glycerol 3-phosphate [cytosol] → ADP [cytosol] + H+ [cytosol] + Phosphate [cytosol] + 1,2-ditetradec-7-enoyl-sn-glycerol 3-phosphate [periplasm] | several | - | AJAP_RS16600 [WP_038512568_1] or AJAP_RS31695 [WP_038518281_1] | -
PA161abcpp: Phosphatidate transport via ABC system (n-C16:1, periplasm) | ATP [cytosol] + H2O [cytosol] + 1,2-dihexadec-9-enoyl-sn-glycerol 3-phosphate [cytosol] → ADP [cytosol] + H+ [cytosol] + Phosphate [cytosol] + 1,2-dihexadec-9-enoyl-sn-glycerol 3-phosphate [periplasm] | several | - | AJAP_RS16600 [WP_038512568_1] or AJAP_RS31695 [WP_038518281_1] | -
PA180abcpp: Phosphatidate transport via ABC system (n-C18:0, periplasm) | ATP [cytosol] + H2O [cytosol] + 1,2-dioctadecanoyl-sn-glycerol 3-phosphate [cytosol] → ADP [cytosol] + H+ [cytosol] + Phosphate [cytosol] + 1,2-dioctadecanoyl-sn-glycerol 3-phosphate [periplasm] | several | - | AJAP_RS16600 [WP_038512568_1] or AJAP_RS31695 [WP_038518281_1] | -
PA181abcpp: Phosphatidate transport via ABC system (n-C18:1, periplasm) | ATP [cytosol] + H2O [cytosol] + 1,2-dioctadec-11-enoyl-sn-glycerol 3-phosphate [cytosol] → ADP [cytosol] + H+ [cytosol] + Phosphate [cytosol] + 1,2-dioctadec-11-enoyl-sn-glycerol 3-phosphate [periplasm] | several | - | AJAP_RS16600 [WP_038512568_1] or AJAP_RS31695 [WP_038518281_1] | -
PACt3: Phenylacetic acid transport via sodium symport MSF | Sodium [periplasm] + Phenylacetic acid [periplasm] ⇌ Sodium [cytosol] + Phenylacetic acid [cytosol] | several | - | - | -
PE120abcpp: Phosphatidylethanolamine transport via ABC system (n-C12:0, periplasm) | ATP [cytosol] + H2O [cytosol] + Phosphatidylethanolamine (didodecanoyl, n-C12:0) [cytosol] → ADP [cytosol] + H+ [cytosol] + Phosphate [cytosol] + Phosphatidylethanolamine (didodecanoyl, n-C12:0) [periplasm] | several | - | AJAP_RS16600 [WP_038512568_1] or AJAP_RS31695 [WP_038518281_1] or WP_038524852.1 | -
PE140abcpp: Phosphatidylethanolamine transport via ABC system (n-C14:0, periplasm) | ATP [cytosol] + H2O [cytosol] + Phosphatidylethanolamine (ditetradecanoyl, n-C14:0) [cytosol] → ADP [cytosol] + H+ [cytosol] + Phosphate [cytosol] + Phosphatidylethanolamine (ditetradecanoyl, n-C14:0) [periplasm] | several | - | AJAP_RS16600 [WP_038512568_1] or AJAP_RS31695 [WP_038518281_1] | -
PE141abcpp: Phosphatidylethanolamine transport via ABC system (n-C14:1, periplasm) | ATP [cytosol] + H2O [cytosol] + Phosphatidylethanolamine (ditetradec-7-enoyl, n-C14:1) [cytosol] → ADP [cytosol] + H+ [cytosol] + Phosphate [cytosol] + Phosphatidylethanolamine (ditetradec-7-enoyl, n-C14:1) [periplasm] | several | - | AJAP_RS16600 [WP_038512568_1] or AJAP_RS31695 [WP_038518281_1] | -
PE160abcpp: Phosphatidylethanolamine transport via ABC system (n-C16:0, periplasm) | ATP [cytosol] + H2O [cytosol] + Phosphatidylethanolamine (dihexadecanoyl, n-C16:0) [cytosol] → ADP [cytosol] + H+ [cytosol] + Phosphate [cytosol] + Phosphatidylethanolamine (dihexadecanoyl, n-C16:0) [periplasm] | several | - | AJAP_RS16600 [WP_038512568_1] or AJAP_RS31695 [WP_038518281_1] or WP_038524852.1 | -
PE161abcpp: Phosphatidylethanolamine transport via ABC system (n-C16:1, periplasm) | ATP [cytosol] + H2O [cytosol] + Phosphatidylethanolamine (dihexadec-9enoyl, n-C16:1) [cytosol] → ADP [cytosol] + H+ [cytosol] + Phosphate [cytosol] + Phosphatidylethanolamine (dihexadec-9enoyl, n-C16:1) [periplasm] | several | - | AJAP_RS16600 [WP_038512568_1] or AJAP_RS31695 [WP_038518281_1] or WP_038524852.1 | -
PE180abcpp: Phosphatidylethanolamine transport via ABC system (n-C18:0, periplasm) | ATP [cytosol] + H2O [cytosol] + Phosphatidylethanolamine (dioctadecanoyl, n-C18:0) [cytosol] → ADP [cytosol] + H+ [cytosol] + Phosphate [cytosol] + Phosphatidylethanolamine (dioctadecanoyl, n-C18:0) [periplasm] | several | - | AJAP_RS16600 [WP_038512568_1] or AJAP_RS31695 [WP_038518281_1] or WP_038524852.1 | -
PE181abcpp: Phosphatidylethanolamine transport via ABC system (n-C18:1, periplasm) | ATP [cytosol] + H2O [cytosol] + Phosphatidylethanolamine (dioctadec-11-enoyl, n-C18:1) [cytosol] → ADP [cytosol] + H+ [cytosol] + Phosphate [cytosol] + Phosphatidylethanolamine (dioctadec-11-enoyl, n-C18:1) [periplasm] | several | - | AJAP_RS16600 [WP_038512568_1] or AJAP_RS31695 [WP_038518281_1] or WP_038524852.1 | -
PG120abcpp: Phosphatidylglycerol transport via ABC system (n-C12:0, periplasm) | ATP [cytosol] + H2O [cytosol] + Phosphatidylglycerol (didodecanoyl, n-C12:0) [cytosol] → ADP [cytosol] + H+ [cytosol] + Phosphate [cytosol] + Phosphatidylglycerol (didodecanoyl, n-C12:0) [periplasm] | several | - | AJAP_RS16600 [WP_038512568_1] or AJAP_RS31695 [WP_038518281_1] | -
PG140abcpp: Phosphatidylglycerol transport via ABC system (n-C14:0, periplasm) | ATP [cytosol] + H2O [cytosol] + Phosphatidylglycerol (ditetradecanoyl, n-C14:0) [cytosol] → ADP [cytosol] + H+ [cytosol] + Phosphate [cytosol] + Phosphatidylglycerol (ditetradecanoyl, n-C14:0) [periplasm] | several | - | AJAP_RS16600 [WP_038512568_1] or AJAP_RS31695 [WP_038518281_1] | -
PG141abcpp: Phosphatidylglycerol transport via ABC system (n-C14:1, periplasm) | ATP [cytosol] + H2O [cytosol] + Phosphatidylglycerol (ditetradec-7-enoyl, n-C14:1) [cytosol] → ADP [cytosol] + H+ [cytosol] + Phosphate [cytosol] + Phosphatidylglycerol (ditetradec-7-enoyl, n-C14:1) [periplasm] | several | - | AJAP_RS16600 [WP_038512568_1] or AJAP_RS31695 [WP_038518281_1] | -
PG160abcpp: Phosphatidylglycerol transport via ABC system (n-C16:0, periplasm) | ATP [cytosol] + H2O [cytosol] + Phosphatidylglycerol (dihexadecanoyl, n-C16:0) [cytosol] → ADP [cytosol] + H+ [cytosol] + Phosphate [cytosol] + Phosphatidylglycerol (dihexadecanoyl, n-C16:0) [periplasm] | several | - | AJAP_RS16600 [WP_038512568_1] or AJAP_RS31695 [WP_038518281_1] | -
PG161abcpp: Phosphatidylglycerol transport via ABC system (n-C16:1, periplasm) | ATP [cytosol] + H2O [cytosol] + Phosphatidylglycerol (dihexadec-9-enoyl, n-C16:1) [cytosol] → ADP [cytosol] + H+ [cytosol] + Phosphate [cytosol] + Phosphatidylglycerol (dihexadec-9-enoyl, n-C16:1) [periplasm] | several | - | AJAP_RS16600 [WP_038512568_1] or AJAP_RS31695 [WP_038518281_1] | -
PG180abcpp: Phosphatidylglycerol transport via ABC system (n-C18:0, periplasm) | ATP [cytosol] + H2O [cytosol] + Phosphatidylglycerol (dioctadecanoyl, n-C18:0) [cytosol] → ADP [cytosol] + H+ [cytosol] + Phosphate [cytosol] + Phosphatidylglycerol (dioctadecanoyl, n-C18:0) [periplasm] | several | - | AJAP_RS16600 [WP_038512568_1] or AJAP_RS31695 [WP_038518281_1] | -
PG181abcpp: Phosphatidylglycerol transport via ABC system (n-C18:1, periplasm) | ATP [cytosol] + H2O [cytosol] + Phosphatidylglycerol (dioctadec-11-enoyl, n-C18:1) [cytosol] → ADP [cytosol] + H+ [cytosol] + Phosphate [cytosol] + Phosphatidylglycerol (dioctadec-11-enoyl, n-C18:1) [periplasm] | several | - | AJAP_RS16600 [WP_038512568_1] or AJAP_RS31695 [WP_038518281_1] | -
PGP120abcpp: Phosphatidylglycerophosphate transport via ABC system (n-C12:0, periplasm) | ATP [cytosol] + H2O [cytosol] + Phosphatidylglycerophosphate (didodecanoyl, n-C12:0) [cytosol] → ADP [cytosol] + H+ [cytosol] + Phosphate [cytosol] + Phosphatidylglycerophosphate (didodecanoyl, n-C12:0) [periplasm] | several | - | AJAP_RS16600 [WP_038512568_1] or AJAP_RS31695 [WP_038518281_1] or WP_038524852.1 | -
PGP160abcpp: Phosphatidylglycerophosphate transport via ABC system (n-C16:0, periplasm) | ATP [cytosol] + H2O [cytosol] + Phosphatidylglycerophosphate (dihexadecanoyl, n-C16:0) [cytosol] → ADP [cytosol] + H+ [cytosol] + Phosphate [cytosol] + Phosphatidylglycerophosphate (dihexadecanoyl, n-C16:0) [periplasm] | several | - | AJAP_RS16600 [WP_038512568_1] or AJAP_RS31695 [WP_038518281_1] or WP_038524852.1 | -
PGP161abcpp: Phosphatidylglycerophosphate transport via ABC system (n-C16:1, periplasm) | ATP [cytosol] + H2O [cytosol] + Phosphatidylglycerophosphate (dihexadec-9-enoyl, n-C16:1) [cytosol] → ADP [cytosol] + H+ [cytosol] + Phosphate [cytosol] + Phosphatidylglycerophosphate (dihexadec-9-enoyl, n-C16:1) [periplasm] | several | - | AJAP_RS16600 [WP_038512568_1] or AJAP_RS31695 [WP_038518281_1] or WP_038524852.1 | -
PGP181abcpp: Phosphatidylglycerophosphate transport via ABC system (n-C18:1, periplasm) | ATP [cytosol] + H2O [cytosol] + Phosphatidylglycerophosphate (dioctadec-11-enoyl, n-C18:1) [cytosol] → ADP [cytosol] + H+ [cytosol] + Phosphate [cytosol] + Phosphatidylglycerophosphate (dioctadec-11-enoyl, n-C18:1) [periplasm] | several | - | AJAP_RS16600 [WP_038512568_1] or AJAP_RS31695 [WP_038518281_1] or WP_038524852.1 | -
PHEMEabcpp: Protoheme transport via ABC system (periplasm) | ATP [cytosol] + H2O [cytosol] + Protoheme [cytosol] → ADP [cytosol] + H+ [cytosol] + Phosphate [cytosol] + Protoheme [periplasm] | several | 3.6.3.41 | (AJAP_RS37640 [WP_038520425_1] and ccsA [WP_038520427_1] and AJAP_RS41100 [WP_038521810_1]) or (AJAP_RS37640 [WP_038520425_1] and ccsA [WP_038520427_1] and AJAP_RS15395 [WP_063777805_1]) | -
PPA_1pp: Inorganic diphosphatase (one proton translocation) (periplasm) | H2O [cytosol] + Diphosphate [cytosol] → 2 Phosphate [cytosol] + H+ [periplasm] | several | 3.6.1.1 | AJAP_RS38960 [WP_038520967_1] | -
PROGLYabcpp: L-Prolinylglycine (Pro-Gly) transport via ABC system (periplasm) | ATP [cytosol] + H2O [cytosol] + L-Prolinylglycine [periplasm] → ADP [cytosol] + H+ [cytosol] + Phosphate [cytosol] + L-Prolinylglycine [cytosol] | several | - | (AJAP_RS39470 [WP_037334940_1] and AJAP_RS04195 [WP_037340729_1] and AJAP_RS04190 [WP_038508287_1] and AJAP_RS39465 [WP_038521181_1] and WP_083649863.1) or (AJAP_RS39470 [WP_037334940_1] and AJAP_RS04195 [WP_037340729_1] and AJAP_RS39460 [WP_038521178_1] and AJAP_RS39465 [WP_038521181_1] and WP_083649863.1) or (AJAP_RS39470 [WP_037334940_1] and AJAP_RS04195 [WP_037340729_1] and AJAP_RS39460 [WP_038521178_1] and AJAP_RS40315 [WP_038521510_1] and WP_083649863.1) | -
PROt2rpp: L-proline reversible transport via proton symport (periplasm) | H+ [periplasm] + L-Proline [periplasm] ⇌ H+ [cytosol] + L-Proline [cytosol] | several | - | AJAP_RS37195 [WP_038520309_1] | -
PTRCabcpp: Putrescine transport via ABC system (periplasm) | ATP [cytosol] + H2O [cytosol] + Putrescine [periplasm] → ADP [cytosol] + H+ [cytosol] + Phosphate [cytosol] + Putrescine [cytosol] | several | 3.6.3.31 | AJAP_RS11100 [WP_038510356_1] or (AJAP_RS33125 [WP_038518826_1] and AJAP_RS33130 [WP_038518829_1] and AJAP_RS33135 [WP_038518830_1] and AJAP_RS33140 [WP_038524360_1]) | -
PYRt4pp: Pyruvate transport via sodium symport | Sodium [periplasm] + Pyruvate [periplasm] → Sodium [cytosol] + Pyruvate [cytosol] | several | - | AJAP_RS07605 [WP_038509229_1] | -
RIBabcpp: D-ribose transport via ABC system (periplasm) | ATP [cytosol] + H2O [cytosol] + D-Ribose [periplasm] → ADP [cytosol] + H+ [cytosol] + Phosphate [cytosol] + D-Ribose [cytosol] | several | 3.6.3.17 | AJAP_RS32165 [WP_038518491_1] or (AJAP_RS17105 [WP_038512791_1] and AJAP_RS17110 [WP_038512794_1] and AJAP_RS17100 [WP_051972491_1]) or (AJAP_RS25670 [WP_005164482_1] and AJAP_RS17110 [WP_038512794_1] and yjfF [WP_038512797_1] and AJAP_RS17100 [WP_051972491_1]) or (AJAP_RS17105 [WP_038512791_1] and AJAP_RS17110 [WP_038512794_1] and yjfF [WP_038512797_1] and AJAP_RS17100 [WP_051972491_1]) | -
SALCHS4abcpp: Salmochelin S4 transport via ABC system periplasm | ATP [cytosol] + H2O [cytosol] + Salmochelin-S4 [cytosol] → ADP [cytosol] + H+ [cytosol] + Phosphate [cytosol] + Salmochelin-S4 [periplasm] | several | - | WP_038508696.1 | -
SALCptspp: Salicin transport via PEPPyr  periplasm | Phosphoenolpyruvate [cytosol] + Salicin [periplasm] → Pyruvate [cytosol] + Salicin 6-phosphate [cytosol] | several | - | - | -
SKMt2pp: Shikimate transport in via proton symport (periplasm) | H+ [periplasm] + Shikimate [periplasm] → H+ [cytosol] + Shikimate [cytosol] | several | - | AJAP_RS39075 [WP_038521012_1] | -
SPMDabcpp: Spermidine transport via ABC system (periplasm) | ATP [cytosol] + H2O [cytosol] + Spermidine [periplasm] → ADP [cytosol] + H+ [cytosol] + Phosphate [cytosol] + Spermidine [cytosol] | several | 3.6.3.31 | AJAP_RS33125 [WP_038518826_1] and AJAP_RS33130 [WP_038518829_1] and AJAP_RS33135 [WP_038518830_1] and AJAP_RS33140 [WP_038524360_1] | -
SULFACabcpp: Sulfoacetate transport via ABC system (periplasm) | ATP [cytosol] + H2O [cytosol] + Sulfoacetate [periplasm] → ADP [cytosol] + H+ [cytosol] + Phosphate [cytosol] + Sulfoacetate [cytosol] | several | - | (AJAP_RS02865 [WP_037348008_1] and AJAP_RS02385 [WP_038507840_1] and AJAP_RS24275 [WP_038515461_1]) or (AJAP_RS02865 [WP_037348008_1] and AJAP_RS24275 [WP_038515461_1] and AJAP_RS29445 [WP_038517336_1]) | -
TARTRDtpp: D Tartrate facilitated transport periplasm | D-tartrate [periplasm] ⇌ D-tartrate [cytosol] | several | - | - | -
THMDt2pp: Thymidine transport in via proton symport (periplasm) | H+ [periplasm] + Thymidine [periplasm] ⇌ H+ [cytosol] + Thymidine [cytosol] | several | - | - | -
THRt2pp: L-threonine efflux transport via proton antiport (periplasm) | L-Threonine [cytosol] + H+ [periplasm] → H+ [cytosol] + L-Threonine [periplasm] | several | - | AJAP_RS25640 [WP_037344482_1] | -
UHBZ1t_pp: UHBZ1t LPAREN pp RPAREN | H+ [periplasm] + 4-Hydroxybenzoate [periplasm] ⇌ 4-Hydroxybenzoate [cytosol] + H+ [cytosol] | several | - | AJAP_RS20740 [WP_037337101_1] | -
UREAtpp: Urea transport via facilitate diffusion (periplasm) | Urea [periplasm] ⇌ Urea [cytosol] | several | - | AJAP_RS15060 [WP_037339527_1] | -
VALabcpp: L-valine transport via ABC system (periplasm) | ATP [cytosol] + H2O [cytosol] + L-Valine [periplasm] → ADP [cytosol] + H+ [cytosol] + Phosphate [cytosol] + L-Valine [cytosol] | several | - | AJAP_RS13160 [WP_038511138_1] and AJAP_RS13460 [WP_038511275_1] and AJAP_RS30510 [WP_038517770_1] and WP_051972643.1 and AJAP_RS30515 [WP_081976018_1] | -
XYLUt2pp: L-xylulose transport in via proton symport (periplasm) | H+ [periplasm] + L-Xylulose [periplasm] → H+ [cytosol] + L-Xylulose [cytosol] | several | - | - | -
ARBabcpp: L-arabinose transport via ABC system (periplasm) | ATP [cytosol] + H2O [cytosol] + L-Arabinose [periplasm] → ADP [cytosol] + L-Arabinose [cytosol] + H+ [cytosol] + Phosphate [cytosol] | several | 3.6.3.17 | AJAP_RS09125 [WP_038509653_1] and AJAP_RS30970 [WP_038517981_1] and AJAP_RS30975 [WP_038517984_1] | -
ARBt3ipp: L-arabinose transport via proton antiport (periplasm) | L-Arabinose [cytosol] + H+ [periplasm] → H+ [cytosol] + L-Arabinose [periplasm] | several | - | AJAP_RS29355 [WP_037347598_1] | -
ARGabcpp: L-arginine transport via ABC system (periplasm) | ATP [cytosol] + H2O [cytosol] + L-Arginine [periplasm] → ADP [cytosol] + L-Arginine [cytosol] + H+ [cytosol] + Phosphate [cytosol] | several | 3.6.3.21 | AJAP_RS31030 [WP_038518001_1] and AJAP_RS40155 [WP_038521438_1] | -
ARGt3pp: L-arginine transport out via proton antiport (cytoplasm to periplasm) | L-Arginine [cytosol] + H+ [periplasm] → H+ [cytosol] + L-Arginine [periplasm] | several | - | AJAP_RS34955 [WP_037332475_1] | -
ASO4rt2rpp: Arsenate reversible transport via symport (periplasm) | H+ [periplasm] + Arsenate [periplasm] ⇌ Arsenate [cytosol] + H+ [cytosol] | several | - | - | -
ASO4t4pp: Arsenate transporter via sodium antiport (periplasm) | Arsenate [cytosol] + Sodium [periplasm] → Sodium [cytosol] + Arsenate [periplasm] | several | - | arsB [WP_038520391_1] | -
CYSabcpp: L-cysteine uptake via ABC system (periplasm) | ATP [cytosol] + H2O [cytosol] + L-Cysteine [periplasm] → ADP [cytosol] + L-Cysteine [cytosol] + H+ [cytosol] + Phosphate [cytosol] | several | 3.6.3.21 | AJAP_RS37460 [WP_038520377_1] and AJAP_RS37465 [WP_038520378_1] and WP_063777823.1 | -
CYStpp: L-cysteine export via facilitated transport | L-Cysteine [cytosol] → L-Cysteine [periplasm] | several | - | AJAP_RS39430 [WP_038521160_1] | -
DARBabcpp: D-arabinose transport via ABC system (periplasm) | ATP [cytosol] + H2O [cytosol] + D Arabinose [periplasm] → ADP [cytosol] + H+ [cytosol] + Phosphate [cytosol] + D Arabinose [cytosol] | several | - | (AJAP_RS09125 [WP_038509653_1] and AJAP_RS30970 [WP_038517981_1] and AJAP_RS30975 [WP_038517984_1]) or (AJAP_RS09125 [WP_038509653_1] and AJAP_RS30970 [WP_038517981_1] and AJAP_RS21450 [WP_051972542_1]) | -
DARBt3ipp: D-arabinose transport via proton antiport (periplasm) | H+ [periplasm] + D Arabinose [cytosol] → H+ [cytosol] + D Arabinose [periplasm] | several | - | AJAP_RS40520 [WP_037334537_1] or AJAP_RS29355 [WP_037347598_1] | -
GTHRDabc2pp: Glutathione export via ABC system (cytoplasm to periplasm) | ATP [cytosol] + Reduced glutathione [cytosol] + H2O [cytosol] → ADP [cytosol] + H+ [cytosol] + Phosphate [cytosol] + Reduced glutathione [periplasm] | several | - | WP_038511778.1 | -
GTHRDabcpp: Reduced glutathione via ABC system (periplasm) | ATP [cytosol] + H2O [cytosol] + Reduced glutathione [periplasm] → ADP [cytosol] + Reduced glutathione [cytosol] + H+ [cytosol] + Phosphate [cytosol] | several | - | (AJAP_RS00305 [WP_038507114_1] and AJAP_RS00310 [WP_038507117_1] and AJAP_RS04185 [WP_038508285_1] and AJAP_RS04880 [WP_051972342_1]) or (AJAP_RS00310 [WP_038507117_1] and AJAP_RS04185 [WP_038508285_1] and AJAP_RS20975 [WP_038514375_1] and AJAP_RS04880 [WP_051972342_1]) | -
LYSabcpp: L-lysine transport via ABC system (periplasm) | ATP [cytosol] + H2O [cytosol] + L-Lysine [periplasm] → ADP [cytosol] + H+ [cytosol] + L-Lysine [cytosol] + Phosphate [cytosol] | several | 3.6.3.21 | AJAP_RS31030 [WP_038518001_1] and AJAP_RS40155 [WP_038521438_1] | -
LYSt3pp: L-lysine transport out via proton antiport (cytoplasm to periplasm) | L-Lysine [cytosol] + H+ [periplasm] → H+ [cytosol] + L-Lysine [periplasm] | several | - | AJAP_RS34955 [WP_037332475_1] or AJAP_RS11665 [WP_038522853_1] | -
MELIBt2pp: Melibiose transport in via symport (periplasm) | H+ [periplasm] + Melibiose [periplasm] → H+ [cytosol] + Melibiose [cytosol] | several | - | - | -
MELIBt3ipp: Melibiose transport in via antiport (periplasm) | Melibiose [cytosol] + H+ [periplasm] → H+ [cytosol] + Melibiose [periplasm] | several | - | AJAP_RS29355 [WP_037347598_1] | -